Phospholipid biosynthesis in Sandaracinobacteroides saxicola M6

Genome GCF_014117445.1 (Alphaproteobacteria); 5 of 8 orthologous groups present.

- PlsC, 1-acyl-sn-glycerol-3-phosphate acyltransferase (COG0204; EC 2.3.1.51): H3309_RS03590 (WP_182297413.1, 231 aa), H3309_RS08035 (WP_182298257.1, 265 aa)
  a 1-acyl-sn-glycero-3-phosphate + an acyl-CoA = a 1,2-diacyl-sn-glycero-3-phosphate + CoA
- CdsA, CDP-diglyceride synthetase (COG0575; EC 2.7.7.41): H3309_RS05940 (WP_182297827.1, 266 aa)
  a 1,2-diacyl-sn-glycero-3-phosphate + CTP + H(+) = a CDP-1,2-diacyl-sn-glycerol + diphosphate
- Cls, Phosphatidylserine/phosphatidylglycerophosphate/cardiolipin synthase (COG1502; EC 2.7.8.8): H3309_RS02625 (WP_182297239.1, 573 aa), H3309_RS17710 (WP_182297723.1, 544 aa)
  a CDP-1,2-diacyl-sn-glycerol + L-serine = a 1,2-diacyl-sn-glycero-3-phospho-L-serine + CMP + H(+)
- Psd, Phosphatidylserine decarboxylase (COG0688; EC 4.1.1.65): H3309_RS06770 (WP_182297975.1, 243 aa)
  a 1,2-diacyl-sn-glycero-3-phospho-L-serine + H(+) = a 1,2-diacyl-sn-glycero-3-phosphoethanolamine + CO2
- PgsA, Phosphatidylglycerophosphate synthase (COG0558; EC 2.7.8.5): H3309_RS07455 (WP_182298566.1, 189 aa), H3309_RS17675 (WP_182294678.1, 445 aa)
  a CDP-1,2-diacyl-sn-glycerol + sn-glycerol 3-phosphate = a 1,2-diacyl-sn-glycero-3-phospho-(1'-sn-glycero-3'-phosphate) + CMP + H(+)
Not found in this genome: PlsB (COG2937), PgpA (COG1267), PgpB (COG0671)
